Organism: Hevea brasiliensis. Proteins placed by automatic annotation (unreviewed entries).

Sub-pathway: 2-hydroxy-3-oxobutyl phosphate from D-ribulose 5-phosphate
Step 1 of 1: 3,4-dihydroxy-2-butanone-4-phosphate synthase (EC 4.1.99.12). Genes: GH714_034368 (A0A6A6KZU2), GH714_007845 (A0A6A6KZY6), GH714_027487 (A0A6A6N6F6)
  D-ribulose 5-phosphate = (2S)-2-hydroxy-3-oxobutyl phosphate + formate + H(+) [RHEA:18457]

Sub-pathway: 5-amino-6-(D-ribitylamino)uracil from GTP
Step 1 of 4: GTP cyclohydrolase II (EC 3.5.4.25). Genes: GH714_003920 (A0A6A6K3M1), GH714_017344 (A0A6A6K693), GH714_017447 (A0A6A6K6V0), GH714_007944 (A0A6A6L1P5), GH714_027676 (A0A6A6N4B8)
  GTP + 4 H2O = 2,5-diamino-6-hydroxy-4-(5-phosphoribosylamino)-pyrimidine + formate + 2 phosphate + 3 H(+) [RHEA:23704]
Step 3 of 4: 5-amino-6-(5-phosphoribosylamino)uracil reductase (EC 1.1.1.193). Genes: GH714_016969 (A0A6A6KDE7)
  5-amino-6-(5-phospho-D-ribitylamino)uracil + NADP(+) = 5-amino-6-(5-phospho-D-ribosylamino)uracil + NADPH + H(+) [RHEA:17845]
  2,5-diamino-6-hydroxy-4-(5-phosphoribosylamino)-pyrimidine + H2O = 2,5,6-triamino-4-hydroxypyrimidine + D-ribose 5-phosphate [RHEA:23436]
  5-amino-6-(5-phospho-D-ribosylamino)uracil + H2O = 5,6-diaminouracil + D-ribose 5-phosphate [RHEA:55020]

Sub-pathway: riboflavin from 2-hydroxy-3-oxobutyl phosphate and 5-amino-6-(D-ribitylamino)uracil
Step 1 of 2: 6,7-dimethyl-8-ribityllumazine synthase (EC 2.5.1.78). Genes: GH714_042631 (A0A6A6JZG9), GH714_015740 (A0A6A6KRH5)
  (2S)-2-hydroxy-3-oxobutyl phosphate + 5-amino-6-(D-ribitylamino)uracil = 6,7-dimethyl-8-(1-D-ribityl)lumazine + phosphate + 2 H2O + H(+) [RHEA:26152]

Not placed at a step:
Other members. Genes: GH714_042942 (A0A6A6K1T7), GH714_043212 (A0A6A6K2P9)

Pathway: riboflavin biosynthesis (cofactor biosynthesis) in Hevea brasiliensis.
